Target: Prss53
Organism: Mus musculus (translated from human by orthology)
Identifier: Q571E5
Protein name: Serine protease 53

Regulation collected from pathway and interaction resources:
1. Foxp3 (Forkhead box protein P3) regulates transcription of Prss53 [HTRIdb; PMID 20554955]
2. Hif1a (Hypoxia-inducible factor 1-alpha) regulates transcription of Prss53 [HTRIdb; PMID 19828020]